Aminosugar metabolism in Proteiniphilum acetatigenes DSM 18083
Subsystem of AGORA2 Proteiniphilum acetatigenes DSM 18083, a genome-scale metabolic model of Proteiniphilum acetatigenes DSM 18083, version 2.01. It holds 13 reactions and 26 genes.
Reactions are grouped by the subsystem they have in other AGORA2 strains.

1. N-Acetylglucosamine-6-Phosphate Deacetylase, EC 3.5.1.25
   N-acetyl-D-glucosamine 6-phosphate(2-) + H2O => Acetate + D-Glucosamine 6-phosphate  (cytoplasm)
   Genes: F597_RS0113025 or F597_RS0114545

2. Glucosamine-6-Phosphate Deaminase, EC 3.5.99.6
   D-Glucosamine 6-phosphate + H2O => D-Fructose 6-phosphate + Ammonium  (cytoplasm)
   Genes: F597_RS0113685 or F597_RS0113020 or F597_RS0115450 or F597_RS0114525

3. Glutamine-Fructose-6-Phosphate Transaminase, EC 2.6.1.16
   D-Fructose 6-phosphate + L-glutamine => D-Glucosamine 6-phosphate + L-glutamate  (cytoplasm)
   Genes: F597_RS0102820

4. Hexosaminidase, EC 3.2.1.52
   N,N-diacetylchitobiose + H2O <=> 2 N-acetyl-D-glucosamine  (cytoplasm)
   Genes: F597_RS0103975 or F597_RS0100155 or F597_RS0101325 or F597_RS21405

5. N-Acetylglucosamine 2-Epimerase, EC 5.1.3.8
   N-acetyl-D-glucosamine <=> N-acetyl-D-mannosamine  (cytoplasm)
   Genes: F597_RS0100185 or F597_RS0108375

6. N-acetylneuraminate synthase, EC 2.5.1.56, 4.1.3.19
   N-acetyl-D-mannosamine + H2O + Phosphoenolpyruvate => N-acetylneuraminate + phosphate  (cytoplasm)
   Genes: F597_RS0108930

7. N-Acetylneuraminate lyase, EC 4.1.3.3
   N-acetylneuraminate => N-acetyl-D-mannosamine + Pyruvate  (cytoplasm)
   Genes: F597_RS0100290

8. beta-1,4-N-acetylmannosaminyltransferase, EC 2.4.1.187
   UDP-N-acetyl-D-mannosamine + Undecaprenyl diphospho N-acetyl-glucosamine <=> N-Acetyl-beta-D-mannosaminyl-1,4-N-acetyl-D- glucosaminyldiphosphoundecaprenol + H+ + UDP  (cytoplasm)
   Genes: F597_RS0118790

9. UDP-N-Acetylglucosamine Diphosphorylase, EC 2.7.7.23
   N-Acetyl-D-glucosamine 1-phosphate + H+ + UTP => Diphosphate + UDP-N-acetyl-alpha-D-glucosamine(2-)  (cytoplasm)

10. UDP-N-Acetylglucosamine 4-Epimerase, EC 5.1.3.7
   UDP-N-acetyl-alpha-D-glucosamine(2-) <=> UDP-N-acetyl-D-galactosamine(2-)  (cytoplasm)
   Genes: F597_RS0110325 or F597_RS0118780 or F597_RS0107955 or F597_RS0118770 or F597_RS0110265 or F597_RS0111905

11. UDP-N-acetylglucosamine acyltransferase, EC 2.3.1.129
   (R)-3-Hydroxytetradecanoyl-[acyl-carrier protein] + UDP-N-acetyl-alpha-D-glucosamine(2-) <=> acyl carrier protein + UDP-3-O-(3-hydroxytetradecanoyl)-N-acetylglucosamine  (cytoplasm)
   Genes: F597_RS0115955 or F597_RS0101095

12. UDP-N-acetylglucosamine 1-carboxyvinyltransferase (EC 2.5.1.7)
   Phosphoenolpyruvate + UDP-N-acetyl-alpha-D-glucosamine(2-) <=> phosphate + UDP-N-acetyl-3-O-(1-carboxyvinyl)-D-glucosamine  (cytoplasm)
   Genes: F597_RS0113490

13. UDPgalactopyranose mutase, EC 5.4.99.9
   UDP-D-galactose(2-) => UDP-D-galacto-1,4-furanose  (cytoplasm)
   Genes: F597_RS0119790